Organism: Aeromicrobium phragmitis. Proteins placed by automatic annotation (unreviewed entries).

Other members. Genes: D9V41_07775 (A0A3L8PLN6)

Pathway: acetoin degradation (ketone degradation) in Aeromicrobium phragmitis.
